# Folate biosynthesis - Lutzomyia longipalpis
KEGG pathway lll00790
Organism: Lutzomyia longipalpis (Eukaryotes > Animals > Insects > Diptera)
Derived from the reference map by orthology, which does not show that the pathway is active here.
Only part of this genome's gene assignments is listed here.
Class: Metabolism > Metabolism of cofactors and vitamins

Tetrahydrobiopterin biosynthesis, GTP => BH4 (module M00842, complete in this genome):
(1) GTP => Formamidopyrimidine nucleoside triphosphate. GTP + H2O <=> Formamidopyrimidine nucleoside triphosphate (R00428, EC 3.5.4.16). Catalysed by GTP cyclohydrolase IA: Pu (129795068).
(2) Formamidopyrimidine nucleoside triphosphate => 2,5-Diaminopyrimidine nucleoside triphosphate. Formamidopyrimidine nucleoside triphosphate + H2O <=> 2,5-Diaminopyrimidine nucleoside triphosphate + Formate (R05046, EC 3.5.4.16). Catalysed by GTP cyclohydrolase IA: Pu.
(3) 2,5-Diaminopyrimidine nucleoside triphosphate <=> 2,5-Diamino-6-(5'-triphosphoryl-3',4'-trihydroxy-2'-oxopentyl)-amino-4-oxopyrimidine (R05048, EC 3.5.4.16). Catalysed by GTP cyclohydrolase IA: Pu.
(4) 2,5-Diamino-6-(5'-triphosphoryl-3',4'-trihydroxy-2'-oxopentyl)-amino-4-oxopyrimidine => 7,8-Dihydroneopterin 3'-triphosphate. 7,8-Dihydroneopterin 3'-triphosphate + H2O <=> 2,5-Diamino-6-(5'-triphosphoryl-3',4'-trihydroxy-2'-oxopentyl)-amino-4-oxopyrimidine (R04639, EC 3.5.4.16). Catalysed by GTP cyclohydrolase IA: Pu.
(5) 7,8-Dihydroneopterin 3'-triphosphate => 6-Pyruvoyltetrahydropterin. 7,8-Dihydroneopterin 3'-triphosphate <=> 6-Pyruvoyltetrahydropterin + Triphosphate (R04286, EC 4.2.3.12). Catalysed by 6-pyruvoyltetrahydropterin/6-carboxytetrahydropterin synthase: purple (129795957).
(6) 6-Pyruvoyltetrahydropterin => Tetrahydrobiopterin. Tetrahydrobiopterin + 2 NADP+ <=> 6-Pyruvoyltetrahydropterin + 2 NADPH + 2 H+ (R08208, EC 1.1.1.153). Catalysed by sepiapterin reductase: 129787204.

Molybdenum cofactor biosynthesis, GTP => molybdenum cofactor (module M00880, complete in this genome):
(1) GTP => (8S)-3',8-Cyclo-7,8-dihydroguanosine 5'-triphosphate. GTP + S-Adenosyl-L-methionine + Reduced acceptor <=> (8S)-3',8-Cyclo-7,8-dihydroguanosine 5'-triphosphate + 5'-Deoxyadenosine + L-Methionine + Acceptor (R09394, EC 4.1.99.22). Catalysed by GTP 3',8-cyclase / cyclic pyranopterin monophosphate synthase: Mocs1 (129792059).
(2) (8S)-3',8-Cyclo-7,8-dihydroguanosine 5'-triphosphate => Precursor Z. (8S)-3',8-Cyclo-7,8-dihydroguanosine 5'-triphosphate + H2O <=> Precursor Z + Diphosphate (R11372, EC 4.6.1.17). Catalysed by GTP 3',8-cyclase / cyclic pyranopterin monophosphate synthase: Mocs1.
(3) Precursor Z => Molybdopterin. Precursor Z + 2 Thiocarboxy-[sulfur-carrier protein] <=> Molybdopterin + 2 Sulfur-carrier protein (R09395, EC 2.8.1.12). Catalysed by molybdopterin synthase catalytic subunit: Mocs2B (129787035).
(4) Molybdopterin => Adenylated molybdopterin. ATP + Molybdopterin <=> Diphosphate + Adenylated molybdopterin (R09726, EC 2.7.7.75). Catalysed by gephyrin: cin (129796095).
(5) Adenylated molybdopterin => Molybdoenzyme molybdenum cofactor. Adenylated molybdopterin + Molybdate <=> Molybdoenzyme molybdenum cofactor + AMP + H2O (R09735, EC 2.10.1.1). Catalysed by gephyrin: cin.

Tetrahydrofolate biosynthesis, GTP => THF (module M00126, partly present):
(1) GTP => Formamidopyrimidine nucleoside triphosphate. Reaction R00428 (Pu), as in step 1 of module M00842.
(2) Formamidopyrimidine nucleoside triphosphate => 2,5-Diaminopyrimidine nucleoside triphosphate. Reaction R05046 (Pu), as in step 2 of module M00842.
(3) 2,5-Diaminopyrimidine nucleoside triphosphate => 2,5-Diamino-6-(5'-triphosphoryl-3',4'-trihydroxy-2'-oxopentyl)-amino-4-oxopyrimidine. Reaction R05048 (Pu), as in step 3 of module M00842.
(4) 2,5-Diamino-6-(5'-triphosphoryl-3',4'-trihydroxy-2'-oxopentyl)-amino-4-oxopyrimidine => 7,8-Dihydroneopterin 3'-triphosphate. Reaction R04639 (Pu), as in step 4 of module M00842.
(5) 7,8-Dihydroneopterin 3'-triphosphate => Dihydroneopterin phosphate. Reaction R04638.
(6) Dihydroneopterin phosphate => 7,8-Dihydroneopterin. Reaction R04621.
  Alternative to steps 5-6: 7,8-Dihydroneopterin 3'-triphosphate => 7,8-Dihydroneopterin. 7,8-Dihydroneopterin 3'-triphosphate + 3 H2O <=> 7,8-Dihydroneopterin + 3 Orthophosphate (R04620, EC 3.1.3.1). Catalysed by alkaline phosphatase: 129789648, 129789651, 129789652.
(7) 7,8-Dihydroneopterin => 6-(Hydroxymethyl)-7,8-dihydropterin. Reaction R03504.
(8) 6-(Hydroxymethyl)-7,8-dihydropterin => 6-Hydroxymethyl-7,8-dihydropterin diphosphate. Reaction R03503.
(9) From the product of step 7: 6-(Hydroxymethyl)-7,8-dihydropterin => Dihydropteroate. Reaction R03066.
(10) From the product of step 8: 6-Hydroxymethyl-7,8-dihydropterin diphosphate => Dihydropteroate. Reaction R03067.
(11) Dihydropteroate => Dihydrofolate. ATP + Dihydropteroate + L-Glutamate <=> ADP + Orthophosphate + Dihydrofolate (R02237, EC 6.3.2.17). Catalysed by folylpolyglutamate synthase: Fpgs1 (129796914).
(12) Dihydrofolate <=> Tetrahydrofolate. Tetrahydrofolate + NAD+ <=> Dihydrofolate + NADH + H+ (R00936, EC 1.5.1.3). Catalysed by dihydrofolate reductase: Dhfr (129788926). Alternatively: Tetrahydrofolate + NADP+ <=> Dihydrofolate + NADPH + H+ (R00939, EC 1.5.1.3). Catalysed by dihydrofolate reductase: Dhfr.

Further reactions:
  7,8-Dihydroneopterin 3'-triphosphate => 6-Carboxy-5,6,7,8-tetrahydropterin. 7,8-Dihydroneopterin 3'-triphosphate + H2O <=> 6-Carboxy-5,6,7,8-tetrahydropterin + Acetaldehyde + Triphosphate (R09959, EC 4.1.2.50). Catalysed by 6-pyruvoyltetrahydropterin/6-carboxytetrahydropterin synthase: purple.
  Dihydrofolate <=> Folate. Dihydrofolate + NAD+ <=> Folate + NADH + H+ (R02235, EC 1.5.1.3). Catalysed by dihydrofolate reductase: Dhfr.
  Folate => Tetrahydrofolate. Tetrahydrofolate + 2 NAD+ <=> Folate + 2 NADH + 2 H+ (R00937, EC 1.5.1.3). Catalysed by dihydrofolate reductase: Dhfr.
  Tetrahydrofolate <=> THF-L-glutamate. ATP + Tetrahydrofolate + L-Glutamate <=> ADP + Orthophosphate + THF-L-glutamate (R00942, EC 6.3.2.17). Catalysed by folylpolyglutamate synthase: Fpgs1.
  Folate => Tetrahydrofolate. Tetrahydrofolate + 2 NADP+ <=> Folate + 2 NADPH + 2 H+ (R00940, EC 1.5.1.3). Catalysed by dihydrofolate reductase: Dhfr.
  Dihydrofolate <=> Folate. Dihydrofolate + NADP+ <=> Folate + NADPH + H+ (R02236, EC 1.5.1.3). Catalysed by dihydrofolate reductase: Dhfr.
  6-Lactoyl-5,6,7,8-tetrahydropterin => Tetrahydrobiopterin. Tetrahydrobiopterin + NADP+ <=> 6-Lactoyl-5,6,7,8-tetrahydropterin + NADPH + H+ (R01813, EC 1.1.1.153). Catalysed by sepiapterin reductase: 129787204.
  Tetrahydrobiopterin => 4a-Hydroxytetrahydrobiopterin. L-Phenylalanine + Tetrahydrobiopterin + Oxygen <=> L-Tyrosine + 4a-Hydroxytetrahydrobiopterin (R07211, EC 1.14.16.1). Catalysed by phenylalanine-4-hydroxylase: 129793032.
  4a-Hydroxytetrahydrobiopterin => Dihydrobiopterin. 4a-Hydroxytetrahydrobiopterin <=> Dihydrobiopterin + H2O (R04734, EC 4.2.1.96). Catalysed by 4a-hydroxytetrahydrobiopterin dehydratase: Pcd (129797139).
  Dihydrobiopterin <=> Tetrahydrobiopterin. Dihydrobiopterin + NADH + H+ <=> Tetrahydrobiopterin + NAD+ (R01793, EC 1.5.1.34). Catalysed by dihydropteridine reductase: Dhpr (129792450).
  Tetrahydrobiopterin => 4a-Hydroxytetrahydrobiopterin. L-Tyrosine + Tetrahydrobiopterin + Oxygen <=> 3,4-Dihydroxy-L-phenylalanine + 4a-Hydroxytetrahydrobiopterin (R07212, EC 1.14.16.2). Catalysed by tyrosine 3-monooxygenase: ple (129791863).
  Tetrahydrobiopterin => 4a-Hydroxytetrahydrobiopterin. L-Tryptophan + Tetrahydrobiopterin + Oxygen <=> 5-Hydroxy-L-tryptophan + 4a-Hydroxytetrahydrobiopterin (R07213, EC 1.14.16.4). Catalysed by tryptophan 5-monooxygenase: Trhn (129794002).
  Dihydrobiopterin <=> Tetrahydrobiopterin. Dihydrobiopterin + NADPH + H+ <=> Tetrahydrobiopterin + NADP+ (R01794, EC 1.5.1.34). Catalysed by dihydropteridine reductase: Dhpr.
  7,8-Dihydrobiopterin => Tetrahydrobiopterin. Tetrahydrobiopterin + NADP+ <=> 7,8-Dihydrobiopterin + NADPH + H+ (R11765, EC 1.5.1.3). Catalysed by dihydrofolate reductase: Dhfr.
  Sepiapterin => 7,8-Dihydrobiopterin. 7,8-Dihydrobiopterin + NADP+ <=> Sepiapterin + NADPH + H+ (R02975, EC 1.1.1.153). Catalysed by sepiapterin reductase: 129787204.
  6-Pyruvoyltetrahydropterin => 6-(1'-Hydroxy-2'-oxopropyl)-tetrahydropterin. 6-(1'-Hydroxy-2'-oxopropyl)-tetrahydropterin + NADP+ <=> 6-Pyruvoyltetrahydropterin + NADPH + H+ (R11763, EC 1.1.1.153). Catalysed by sepiapterin reductase: 129787204.
  Molybdoenzyme molybdenum cofactor => Thio-molybdenum cofactor. Molybdoenzyme molybdenum cofactor + L-Cysteine + Reduced acceptor + H+ <=> Thio-molybdenum cofactor + L-Alanine + H2O + Acceptor (R11583, EC 2.8.1.9). Catalysed by molybdenum cofactor sulfurtransferase: mal (129790168).
  THF-polyglutamate <=> THF-polyglutamate. ATP + THF-polyglutamate(n) + L-Glutamate <=> ADP + Orthophosphate + THF-polyglutamate(n+1) (R04241, EC 6.3.2.17). Catalysed by folylpolyglutamate synthase: Fpgs1.
  THF-polyglutamate => Tetrahydrofolate. THF-polyglutamate + (n-1) H2O <=> Tetrahydrofolate + (n-1) L-Glutamate (R04242, EC 3.4.19.9). Catalysed by gamma-glutamyl hydrolase: 129792959.

Modules complete in this genome:
  Tetrahydrobiopterin biosynthesis, GTP => BH4 (M00842)
  Molybdenum cofactor biosynthesis, GTP => molybdenum cofactor (M00880)
